Disorders of folate metabolism and transport
Danio rerio pathway, WikiPathways WP4259
This pathway was inferred from Homo sapiens pathway WP4259.gpml (WP4259_r140805) with a 91.0% conversion rate.
Classified as: vitamin metabolic disorder; hepatocyte; vitamin B12 deficiency; cerebral folate receptor alpha deficiency; disease pathway; methylenetetrahydrofolate reductase deficiency pathway; glutamate formiminotransferase deficiency; megaloblastic anemia; central nervous system neuron; folate metabolic pathway

Folates play an essential role in one-carbon methyl transfer reactions, mediating several biological processes (e.g. DNA synthesis, epigentics by methylation, embryonic central nervous system development, cata-/anabolism of amino acids, and anabolism of thymidines, purines, and neurotransmitters. The biologically active folic acid derivative is 5,6,7,8-tetrahydrofolate (THF). Dietary folate is absorbed in the intestine, and stored in the liver for few months. [rephrased from chapter 10 of Blau et al, ISBN 3642403360 (978-3642403361)]. 

For more detail on MTHFR deficiency, please visit WP4288.

Interactions (the order is not curated; it follows the arrows of the diagram):
1. Intestines -> Folic acid (dashed line)
2. Folic acid is linked to Folic acid (catalysed by slc46a1; linked disease: Heriditary folate malabsorption)
3. Folic acid => DHF (catalysed by zgc:153031; linked disease: DHFR deficiency; PMID 30587505)
4. DHF => THF (catalysed by zgc:153031; PMID 30587505)
5. THF => qDHF (catalysed by zgc:171517 (qdprb.4); linked disease: QDPRD; PMID 30587505)
6. THF + serine => 5,10-Methylene-THF + glycine (catalysed by shmt2, mthfd1a, shmt1; linked disease: NEDCASB; Rhea 15483; PMID 30587505)
7. THF + N-formimidoyl-L-glutamate => 5-formimino-THF + L-glutamic acid (catalysed by ftcd; linked disease: FIGLU-uria; Rhea 15099)
8. qDHF => 7.8-dihydropterin + iminium ion (PMID 30587505)
9. 7.8-dihydropterin => p-amino-benzoyl-polyglutamate + formaldehyde (PMID 30587505)
10. 5,10-Methylene-THF + dUMP => DHF + dTMP (catalysed by tyms; Rhea 12105)
11. 5,10-Methylene-THF => 5-Methyl-THF (catalysed by mthfr; linked disease: MTHFR deficiency)
12. 5-Methyl-THF + Homocysteine + Vitamin B12 => THF + Methionine (catalysed by mtr)
13. 5-Methyl-THF is linked to 5-Methyl-THF (catalysed by slc19a1; linked disease: Reduced folate carrier deficiency; Rhea 60461)
14. 5-Methyl-THF is linked to 5-Methyl-THF (catalysed by folr; linked disease: Folate receptor alpha deficiency)
15. 5-formimino-THF => 5,10-Methenyl-THF + NH₄⁺ (catalysed by ftcd; linked disease: FIGLU-uria; Rhea 22737)
16. 5,10-Methenyl-THF <=> 10-Formyl-THF (catalysed by (mthfd1a, MTHFCH, MTHFD2, mthfd2l); Rhea 23703)
17. 5,10-Methenyl-THF + GAR => THF + Formyl-GAR (catalysed by gart)
18. 5,10-Methenyl-THF => 5-Formyl-THF (catalysed by shmt1; Rhea 10490; PMID 30587505)
19. 5,10-Methenyl-THF <=> 5,10-Methylene-THF (catalysed by mthfd1a; linked disease: MTHFD1 deficiency)
20. 10-Formyl-THF => THF + CO₂ (catalysed by aldh1l1, aldh1l2; linked disease: FTHFDH; Rhea 10181)
21. 10-Formyl-THF + AICAR => THF + FAICAR (catalysed by atic; linked disease: ATIC Deficiency)
22. 10-Formyl-THF <=> 5-Formyl-THF (catalysed by FTHFI)
23. THF is linked to THF
24. 5-Formyl-THF => 5,10-Methenyl-THF (catalysed by mthfs; linked disease: MTHFS deficiency; Rhea 10489; PMID 30587505)
25. FAICAR -> [Purine metabolism]
26. dTMP -> [Pyrimidine metabolism]
27. Formyl-GAR -> AICAR (dashed line)
28. mthfd1a -> MTHFD1 deficiency
29. Methionine => SAM
30. SAM => SAH + ([DNA methylation], [Protein methylation])
31. SAH => Homocysteine

Genes and proteins (19): mthfd1a, qdprb.4, shmt1, gart, mthfs, slc46a1, folr, atic, tyms, aldh1l1, mtr, shmt2, ftcd, zgc:153031, mthfr, slc19a1, aldh1l2, mthfd2, mthfd2l

Metabolites: SAM, serine, THF, 5-Methyl-THF, NH₄⁺, L-glutamic acid, SAH, CO₂, glycine, N-formimidoyl-L-glutamate, Homocysteine, DHF, Methionine, Folic acid, 5,10-Methylene-THF, Vitamin B12, 5-formimino-THF, 5,10-Methenyl-THF, GAR, Formyl-GAR, AICAR, FAICAR, 10-Formyl-THF, 5-Formyl-THF, dTMP, dUMP, qDHF, p-amino-benzoyl-polyglutamate, 7.8-dihydropterin, iminium ion, formaldehyde

Linked pathways: Pyrimidine metabolism; DNA methylation; Purine metabolism; Protein methylation
Diagram labels: Legend; Disease; Metabolite; Protein; Pathway; Conversion; Stimulation; Liver; Catalysis; spontaneous; Connection to disease; Brain
Notes on components:
- mthfd1a: Found based on EC code for MTHFCH, information in UniProt describes this reaction.
- MTHFCH: MTHFCH: methenyl-THF cyclohydrolase
- N-formimidoyl-L-glutamate: Based on Rhea, the side metabolite is not Histidine
- folr: AKA Folate receptor alpha
- atic: AKA ATIC, PURH
- aldh1l1: AKA FTHFD, cytosolic
- shmt2: AKA SHMT2; Rhea and UniProt confirm the '2' addition, whereas the Blau book chapter only mentions SHMT.
- qDHF: AKA quinoid DHF; SMILES: Nc1-n=C2NCC(CNc3ccc(cc3)C(=O)N[C@@H](CCC(O)=O)C(O)=O)N=c2C(=O)N=1
- p-amino-benzoyl-polyglutamate: Reference [PMID:30587505] does not provide info on stereochemistry
- 7.8-dihydropterin: Reference [PMID:30587505] does not provide info on stereochemistry
- slc19a1: AKA Folate receptor alpha
- aldh1l2: AKA FTHFD, mitochondrial
- MTHFD2: Found based on EC code for MTHFCH, information in UniProt describes this reaction.
- mthfd2l: Found based on EC code for MTHFCH, information in UniProt describes this reaction.
Literature for components:
- p-amino-benzoyl-polyglutamate: PMID 30587505
- 7.8-dihydropterin: PMID 30587505
References:
- Yuxiang Zheng et al. (2019) Toward a better understanding of folate metabolism in health and disease J Exp Med .. PMID 30587505
- Fernando Scaglia et al. (2014) Disorders of Folate Metabolism and Transport Physician's Guide to the Diagnosis, Treatment, and Follow-Up of Inherited Metabolic diseases, chapter 10. ISBN 9783642403361